EMBL GEMs Psychroflexus salarius DSM 25661: Nucleotide Metabolism
Organism: Psychroflexus salarius DSM 25661
3 reactions and 3 genes.
The model file names no subsystems; reactions are grouped by the subsystem or pathway that their identifiers have in BiGG, VMH, KEGG or MetaCyc, so a group may be only a fragment of its pathway.

1. Adenylate kinase (Inorganic triphosphate), EC 2.7.4.3
   AMP + Inorganic triphosphate <-> ADP + Diphosphate  (cytosol)
   Genes: WP_073192756.1

2. CTP synthase  NH3, EC 6.3.4.2
   ATP + Ammonium + UTP -> ADP + CTP + 2 H+ + Phosphate  (cytosol)
   Genes: WP_073192120.1

3. 5-Methylcytosine aminohydrolase, EC 3.5.4.1
   H+ + H2O + 5-Methylcytosine <-> Ammonium + Thymine  (cytosol)
   Genes: WP_073192856.1